L-isoleucine biosynthesis in Saccharopolyspora karakumensis

Class: Amino-acid biosynthesis. Proteins placed by automatic annotation (unreviewed entries).

Sub-pathway: 2-oxobutanoate from L-threonine
Step 1 of 1: threonine ammonia-lyase (EC 4.3.1.19). Genes: ilvA (E1202_12455, A0A4R5BTM9)
  L-threonine = 2-oxobutanoate + NH4(+) [RHEA:22108]

Sub-pathway: 2-oxobutanoate from pyruvate
Step 1 of 3: (R)-citramalate synthase (EC 2.3.3.21). Genes: E1202_29515 (A0A4R5BCA0)
  pyruvate + acetyl-CoA + H2O = (3R)-citramalate + CoA + H(+) [RHEA:19045]

Sub-pathway: L-isoleucine from 2-oxobutanoate
Step 1 of 4: acetolactate synthase (EC 2.2.1.6). Genes: E1202_29485 (A0A4R5B9B4), ilvN (E1202_29490, A0A4V2YVD9)
  2 pyruvate + H(+) = (2S)-2-acetolactate + CO2 [RHEA:25249]
Step 2 of 4: ketol-acid reductoisomerase (NADP(+)) (EC 1.1.1.86); ketol-acid reductoisomerase [NAD(P)(+)] (EC 1.1.1.383). Genes: ilvC (E1202_29495, A0A4R5B4I6), ilvC (E1202_17190, A0A4R5BMI7)
  (2R)-2,3-dihydroxy-3-methylbutanoate + NADP(+) = (2S)-2-acetolactate + NADPH + H(+) [RHEA:22068]
  (2R,3R)-2,3-dihydroxy-3-methylpentanoate + NADP(+) = (S)-2-ethyl-2-hydroxy-3-oxobutanoate + NADPH + H(+) [RHEA:13493]
Step 3 of 4: dihydroxy-acid dehydratase (EC 4.2.1.9). Genes: ilvD (E1202_29475, A0A4R5B710), ilvD (E1202_09670, A0A4V2YXT5)
  (2R,3R)-2,3-dihydroxy-3-methylpentanoate = (S)-3-methyl-2-oxopentanoate + H2O [RHEA:27694]
  (2R)-2,3-dihydroxy-3-methylbutanoate = 3-methyl-2-oxobutanoate + H2O [RHEA:24809]
Step 4 of 4: branched-chain-amino-acid transaminase (EC 2.6.1.42). Genes: E1202_04985 (A0A4R5BWH1)
  L-valine + 2-oxoglutarate = 3-methyl-2-oxobutanoate + L-glutamate [RHEA:24813]
  L-leucine + 2-oxoglutarate = 4-methyl-2-oxopentanoate + L-glutamate [RHEA:18321]
  L-isoleucine + 2-oxoglutarate = (S)-3-methyl-2-oxopentanoate + L-glutamate [RHEA:24801]

Not placed at a step:
Other members. Genes: E1202_03740 (A0A4R5C4N7)
